Organism: Aegilops tauschii
Source: MapMan bin assignment (PLAZA 5.0)

Genes assigned to this bin (1):
- AET5Gv20515800

MapMan bin: RNA processing > RNA modification > thiolation > CTU1-URM1 pathway > CTU1-CTU2 tRNA thiouridylase complex > component CTU1
Identifier: 16.5.5.1.4.1
Parent bin: RNA processing > RNA modification > thiolation > CTU1-URM1 pathway > CTU1-CTU2 tRNA thiouridylase complex
